MapMan bin: RNA processing > organelle machinery > RNA modification > C-to-U RNA editing > PPR-type RNA editing factor activities > RNA editing factor (REME2/PGL1)
Species: Arabidopsis thaliana
Database: MapMan bin assignment (MapMan store resource 532)
Identifier: 16.6.2.2.4.24
Parent bin: RNA processing > organelle machinery > RNA modification > C-to-U RNA editing > PPR-type RNA editing factor activities

Genes assigned to this bin (1):
- AT4G15720 (Tetratricopeptide repeat (TPR)-like superfamily protein)
